L-serine biosynthesis in Dictyobacter vulcani

Class: Amino-acid biosynthesis. Proteins placed by automatic annotation (unreviewed entries).

Sub-pathway: L-serine from 3-phospho-D-glycerate
Step 1 of 3: phosphoglycerate dehydrogenase (EC 1.1.1.95); 2-oxoglutarate reductase (EC 1.1.1.399). Genes: KDW_62030 (A0A5J4KZW0)
  (2R)-3-phosphoglycerate + NAD(+) = 3-phosphooxypyruvate + NADH + H(+) [RHEA:12641]
  (R)-2-hydroxyglutarate + NAD(+) = 2-oxoglutarate + NADH + H(+) [RHEA:49612]
